One carbon pool by folate in unclassified Lachnospiraceae (metagenomic species pangenome msp_0433)
Subsystem of Gut microbiome atlas model msp_0433, a genome-scale metabolic model of unclassified Lachnospiraceae (metagenomic species pangenome msp_0433). It holds 17 reactions.
The model file names no subsystems; reactions are grouped by the subsystem or pathway that their identifiers have in BiGG, VMH, KEGG or MetaCyc, so a group may be only a fragment of its pathway.

1. 5,6,7,8-Tetrahydrofolate:NAD+ oxidoreductase (rxn00684), EC 1.5.1.3
   NADH + H+ + Dihydrofolate → NAD + Tetrahydrofolate  (cytosol)

2. Formate:tetrahydrofolate ligase (ADP-forming) (rxn00690), EC 3.5.4.9, 6.3.4.3
   ATP + Formate + Tetrahydrofolate → ADP + Phosphate + 10-Formyltetrahydrofolate  (cytosol)

3. 5,10-Methenyltetrahydrofolate 5-hydrolase(decyclizing) (rxn01211), EC 3.5.4.9, 6.3.4.3
   H2O + 5-10-Methenyltetrahydrofolate ⇌ H+ + 10-Formyltetrahydrofolate  (cytosol)

4. 10-Formyltetrahydrofolate:L-methionyl-tRNA N-formyltransferase (rxn06538), EC 2.1.2.9
   10-Formyltetrahydrofolate + L-Methionyl-tRNA → H+ + Tetrahydrofolate + N-Formylmethionyl-tRNA  (cytosol)

5. dihydrofolate reductase (rxn12649), EC 1.5.1.3
   2 NADP + Tetrahydrofolate → 2 NADPH + 2 H+ + Folate  (cytosol)

6. 5,6,7,8-Tetrahydrofolate:NAD+ oxidoreductase (rxn14120), EC 1.5.1.3
   2 NAD + Tetrahydrofolate ⇌ 2 NADH + 2 H+ + Folate  (cytosol)

7. 5,6,7,8-Tetrahydrofolate:NADP+ oxidoreductase (rxn00686), EC 1.5.1.3
   NADPH + H+ + Dihydrofolate → NADP + Tetrahydrofolate  (cytosol)

8. 5,10-methylenetetrahydrofolate:NADP+ oxidoreductase (rxn00907), EC 1.5.1.5
   NADP + 5-10-Methylenetetrahydrofolate ⇌ NADPH + 5-10-Methenyltetrahydrofolate  (cytosol)

9. S-Aminomethyldihydrolipoylprotein:(6S)-tetrahydrofolate (rxn01652), EC 2.1.2.10
   H2O + 5-10-Methenyltetrahydrofolate ⇌ H+ + 5-Formyltetrahydrofolate  (cytosol)

10. 5-Formyltetrahydrofolate cyclo-ligase (ADP-forming) (rxn01653), EC 6.3.3.2
   ATP + 5-Formyltetrahydrofolate → ADP + Phosphate + 5-10-Methenyltetrahydrofolate  (cytosol)

11. rxn03005, EC 2.1.2.2
   H2O + 5-10-Methenyltetrahydrofolate + GAR → 2 H+ + Tetrahydrofolate + N-Formyl-GAR  (cytosol)

12. 5-Formyltetrahydrofolate:L-glutamate N-formiminotransferase (rxn02283), EC 2.1.2.5
   L-Glutamate + 5-Formyltetrahydrofolate → H+ + Tetrahydrofolate + N-Formyl-L-glutamate  (cytosol)

13. 5-methyltetrahydrofolate:NADP+ oxidoreductase (rxn00910), EC 1.5.1.20, 1.7.99.5
   NADPH + H+ + 5-10-Methylenetetrahydrofolate → NADP + 5-Methyltetrahydrofolate  (cytosol)

14. Dihydrofolate:NAD+ oxidoreductase (rxn01601), EC 1.5.1.3
   NAD + Dihydrofolate → NADH + H+ + Folate  (cytosol)

15. Dihydrofolate:NADP+ oxidoreductase (rxn01602), EC 1.5.1.3
   NADP + Dihydrofolate → NADPH + H+ + Folate  (cytosol)

16. 5-Formiminotetrahydrofolate ammonia-lyase (cyclizing) (rxn01654), EC 4.3.1.4
   2 H+ + 5-Formiminotetrahydrofolate → NH3 + 5-10-Methenyltetrahydrofolate  (cytosol)

17. 5-methyltetrahydrofolate:NAD+ oxidoreductase (rxn04954), EC 1.5.1.20
   NADH + H+ + 5-10-Methylenetetrahydrofolate → NAD + 5-Methyltetrahydrofolate  (cytosol)